A KEGG organism pathway
Organism: Thermoanaerobacterium xylanolyticum (Prokaryotes > Bacteria > Clostridia > Thermoanaerobacterium)
Genes are placed on KEGG's reference pathway by orthology. The organism may not use every step.

Reaction sequence 1:
(1) Phosphoenolpyruvate + D-Erythrose 4-phosphate => 2-Dehydro-3-deoxy-D-arabino-heptonate 7-phosphate. Phosphoenolpyruvate + D-Erythrose 4-phosphate + H2O <=> 2-Dehydro-3-deoxy-D-arabino-heptonate 7-phosphate + Orthophosphate (R01826, EC 2.5.1.54). Catalysed by 3-deoxy-7-phosphoheptulonate synthase: Thexy_2110, Thexy_1111.
(2) 2-Dehydro-3-deoxy-D-arabino-heptonate 7-phosphate => 3-Dehydroquinate. 2-Dehydro-3-deoxy-D-arabino-heptonate 7-phosphate <=> 3-Dehydroquinate + Orthophosphate (R03083, EC 4.2.3.4). Catalysed by 3-dehydroquinate synthase: Thexy_1109.
(3) 3-Dehydroquinate <=> 3-Dehydroshikimate. 3-Dehydroquinate <=> 3-Dehydroshikimate + H2O (R03084, EC 4.2.1.10). Catalysed by 3-dehydroquinate dehydratase II: Thexy_1171.
(4) 3-Dehydroshikimate <=> Shikimate. Shikimate + NADP+ <=> 3-Dehydroshikimate + NADPH + H+ (R02413, EC 1.1.1.25). Catalysed by shikimate dehydrogenase: Thexy_1154.
(5) Shikimate => Shikimate 3-phosphate. ATP + Shikimate <=> ADP + Shikimate 3-phosphate (R02412, EC 2.7.1.71). Catalysed by shikimate kinase: Thexy_1168.
(6) Shikimate 3-phosphate <=> 5-O-(1-Carboxyvinyl)-3-phosphoshikimate. Phosphoenolpyruvate + Shikimate 3-phosphate <=> Orthophosphate + 5-O-(1-Carboxyvinyl)-3-phosphoshikimate (R03460, EC 2.5.1.19). Catalysed by 3-phosphoshikimate 1-carboxyvinyltransferase: Thexy_1113.
(7) 5-O-(1-Carboxyvinyl)-3-phosphoshikimate => Chorismate. 5-O-(1-Carboxyvinyl)-3-phosphoshikimate <=> Chorismate + Orthophosphate (R01714, EC 4.2.3.5). Catalysed by chorismate synthase: Thexy_1023.

Reaction sequence 2:
(1) Chorismate => Anthranilate. Chorismate + Ammonia <=> Anthranilate + Pyruvate + H2O (R00985, EC 4.1.3.27). Catalysed by anthranilate synthase component I: Thexy_1473; anthranilate synthase component II: Thexy_1472. Alternatively: Chorismate + L-Glutamine <=> Anthranilate + Pyruvate + L-Glutamate (R00986, EC 4.1.3.27). Catalysed by anthranilate synthase component I: Thexy_1473; anthranilate synthase component II: Thexy_1472.
(2) Anthranilate <=> N-(5-Phospho-D-ribosyl)anthranilate. N-(5-Phospho-D-ribosyl)anthranilate + Diphosphate <=> Anthranilate + 5-Phospho-alpha-D-ribose 1-diphosphate (R01073, EC 2.4.2.18). Catalysed by anthranilate phosphoribosyltransferase: Thexy_1471.
(3) N-(5-Phospho-D-ribosyl)anthranilate <=> 1-(2-Carboxyphenylamino)-1-deoxy-D-ribulose 5-phosphate (R03509, EC 5.3.1.24). Catalysed by phosphoribosylanthranilate isomerase: Thexy_1469.
(4) 1-(2-Carboxyphenylamino)-1-deoxy-D-ribulose 5-phosphate <=> Indoleglycerol phosphate. 1-(2-Carboxyphenylamino)-1-deoxy-D-ribulose 5-phosphate <=> Indoleglycerol phosphate + CO2 + H2O (R03508, EC 4.1.1.48). Catalysed by indole-3-glycerol phosphate synthase: Thexy_1470.
(5) Indoleglycerol phosphate <=> L-Tryptophan. L-Serine + Indoleglycerol phosphate <=> L-Tryptophan + D-Glyceraldehyde 3-phosphate + H2O (R02722, EC 4.2.1.20). Catalysed by tryptophan synthase alpha chain: Thexy_1467; tryptophan synthase beta chain: Thexy_1468.

Reaction sequence 3:
(1) Chorismate <=> Prephenate (R01715, EC 5.4.99.5). Catalysed by chorismate mutase: Thexy_2264.
(2) Prephenate => Phenylpyruvate. Prephenate <=> Phenylpyruvate + H2O + CO2 (R01373, EC 4.2.1.51). Catalysed by prephenate dehydratase: Thexy_1110.
(3) Phenylpyruvate <=> L-Phenylalanine. L-Phenylalanine + 2-Oxoglutarate <=> Phenylpyruvate + L-Glutamate (R00694, EC 2.6.1.1, 2.6.1.9). Catalysed by aspartate aminotransferase: Thexy_1256, Thexy_0848; histidinol-phosphate aminotransferase: Thexy_0447.

Reaction sequence 4:
(1) Chorismate <=> Prephenate. Reaction R01715 (Thexy_2264), as in step 1 of reaction sequence 3.
(2) Prephenate <=> 3-(4-Hydroxyphenyl)pyruvate. Prephenate + NAD+ <=> 3-(4-Hydroxyphenyl)pyruvate + CO2 + NADH + H+ (R01728, EC 1.3.1.12). Catalysed by prephenate dehydrogenase: Thexy_1112.
(3) 3-(4-Hydroxyphenyl)pyruvate <=> L-Tyrosine. L-Tyrosine + 2-Oxoglutarate <=> 3-(4-Hydroxyphenyl)pyruvate + L-Glutamate (R00734, EC 2.6.1.1, 2.6.1.9). Catalysed by aspartate aminotransferase: Thexy_1256, Thexy_0848; histidinol-phosphate aminotransferase: Thexy_0447.

Further reactions:
  L-Arogenate => L-Phenylalanine. L-Arogenate <=> L-Phenylalanine + H2O + CO2 (R00691, EC 4.2.1.51). Catalysed by prephenate dehydratase: Thexy_1110.
  Indoleglycerol phosphate <=> Indole. Indoleglycerol phosphate <=> Indole + D-Glyceraldehyde 3-phosphate (R02340, EC 4.2.1.20). Catalysed by tryptophan synthase alpha chain: Thexy_1467; tryptophan synthase beta chain: Thexy_1468.
  Indole => L-Tryptophan. L-Serine + Indole <=> L-Tryptophan + H2O (R00674, EC 4.2.1.20). Catalysed by tryptophan synthase alpha chain: Thexy_1467; tryptophan synthase beta chain: Thexy_1468.

Compounds on the reference map, across all species:
Phosphoenolpyruvate; L-Tryptophan; L-Phenylalanine; L-Tyrosine; Anthranilate; 5-Phospho-alpha-D-ribose 1-diphosphate; Phenylpyruvate; 3,4-Dihydroxybenzoate; Chorismate; Prephenate; D-Erythrose 4-phosphate; Quinate; D-Fructose 1,6-bisphosphate; L-Aspartate 4-semialdehyde; Indole; Shikimate; 3-Hydroxybenzoate; L-Arogenate; 3-Dehydroquinate; D-Fructose 1-phosphate; 3-(4-Hydroxyphenyl)pyruvate; 5-O-(1-Carboxyvinyl)-3-phosphoshikimate; 1-(2-Carboxyphenylamino)-1-deoxy-D-ribulose 5-phosphate; 3-Dehydroshikimate; Shikimate 3-phosphate; Indoleglycerol phosphate; N-(5-Phospho-D-ribosyl)anthranilate; 2-Dehydro-3-deoxy-D-arabino-heptonate 7-phosphate; 6-Deoxy-5-ketofructose 1-phosphate; 2-Amino-3,7-dideoxy-D-threo-hept-6-ulosonic acid; L-Homophenylalanine; 2-Oxo-4-phenylbutyric acid; 2-Benzylmalic acid; 3-Benzylmalic acid; (4R,5R)-4,5-Dihydroxycyclohexa-1(6),2-diene-1-carboxylate

Name of this pathway: Phenylalanine, tyrosine and tryptophan biosynthesis - Thermoanaerobacterium xylanolyticum
KEGG pathway txy00400
Class: Metabolism > Amino acid metabolism

Modules complete in this genome:
  Shikimate pathway, phosphoenolpyruvate + erythrose-4P => chorismate (M00022)
  Tryptophan biosynthesis, chorismate => tryptophan (M00023)

Related pathways:
  Glycolysis / Gluconeogenesis; Pentose phosphate pathway; Tyrosine metabolism; Phenylalanine metabolism; Tryptophan metabolism; Carbon fixation by Calvin cycle; Folate biosynthesis
